MapMan bin: Protein homeostasis > proteolysis > serine-type peptidase activities > chloroplast Clp-type protease complex > adaptor component ClpF
Species: Solanum lycopersicum
Database: MapMan bin assignment (MapMan store resource 539)
Identifier: 19.4.2.9.7
Parent bin: Protein homeostasis > proteolysis > serine-type peptidase activities > chloroplast Clp-type protease complex

Genes assigned to this bin (1):
- LOC101251088 (clp protease adapter protein ClpF, chloroplastic)
